Organism: Quercus lobata
Source: MapMan bin assignment (PLAZA 5.0)

Genes assigned to this bin (1):
- CLS (cardiolipin synthase)

MapMan bin: Lipid metabolism > glycerolipid biosynthesis > cardiolipin > cardiolipin synthase
Identifier: 5.2.8.1
Parent bin: Lipid metabolism > glycerolipid biosynthesis > cardiolipin
